Riboflavin biosynthesis in Arthrobacter crystallopoietes BAB-32

Class: Cofactor biosynthesis. Proteins placed by automatic annotation (unreviewed entries).

Sub-pathway: 2-hydroxy-3-oxobutyl phosphate from D-ribulose 5-phosphate
Step 1 of 1: 3,4-dihydroxy-2-butanone-4-phosphate synthase (EC 4.1.99.12). Genes: D477_017650 (N1V3U6)
  D-ribulose 5-phosphate = (2S)-2-hydroxy-3-oxobutyl phosphate + formate + H(+) [RHEA:18457]

Sub-pathway: 5-amino-6-(D-ribitylamino)uracil from GTP
Step 1 of 4: GTP cyclohydrolase II (EC 3.5.4.25). Genes: ribA (D477_017655, N1UYR5)
  GTP + 4 H2O = 2,5-diamino-6-hydroxy-4-(5-phosphoribosylamino)-pyrimidine + formate + 2 phosphate + 3 H(+) [RHEA:23704]
Step 2 of 4: diaminohydroxyphosphoribosylaminopyrimidine deaminase (EC 3.5.4.26); 5-amino-6-(5-phosphoribosylamino)uracil reductase (EC 1.1.1.193). Genes: D477_017640 (N1UR68)
  2,5-diamino-6-hydroxy-4-(5-phosphoribosylamino)-pyrimidine + H2O + H(+) = 5-amino-6-(5-phospho-D-ribosylamino)uracil + NH4(+) [RHEA:21868]
  5-amino-6-(5-phospho-D-ribitylamino)uracil + NADP(+) = 5-amino-6-(5-phospho-D-ribosylamino)uracil + NADPH + H(+) [RHEA:17845]

Sub-pathway: riboflavin from 2-hydroxy-3-oxobutyl phosphate and 5-amino-6-(D-ribitylamino)uracil
Step 1 of 2: 6,7-dimethyl-8-ribityllumazine synthase (EC 2.5.1.78). Genes: ribH (D477_017660, N1UV46)
  (2S)-2-hydroxy-3-oxobutyl phosphate + 5-amino-6-(D-ribitylamino)uracil = 6,7-dimethyl-8-(1-D-ribityl)lumazine + phosphate + 2 H2O + H(+) [RHEA:26152]
